MapMan bin: Protein homeostasis > proteolysis > serine-type peptidase activities > chloroplast Clp-type protease complex > plant-specific stabilizing component ClpT
Species: Punica granatum
Database: MapMan bin assignment (PLAZA 5.0)
Identifier: 19.4.2.9.3
Parent bin: Protein homeostasis > proteolysis > serine-type peptidase activities > chloroplast Clp-type protease complex

Genes assigned to this bin (2):
- PGR042G1339
- PGR042G1934
